Organism: Pollutimonas harenae. Proteins placed by automatic annotation (unreviewed entries).

Sub-pathway: D-alanine from L-alanine
Step 1 of 1: alanine racemase (EC 5.1.1.1). Genes: alr (H0A62_13435, A0A853H3Y1)
  L-alanine = D-alanine [RHEA:20249]

Pathway: D-alanine biosynthesis (amino-acid biosynthesis) in Pollutimonas harenae.
